Organism: Mycobacterium ulcerans Agy99. Proteins placed by automatic annotation (unreviewed entries).

Member: fructose-bisphosphatase (EC 3.1.3.11). Genes: glpX (MUL_0180, A0PKR4)
  beta-D-fructose 1,6-bisphosphate + H2O = beta-D-fructose 6-phosphate + phosphate [RHEA:11064]
Member: pyruvate carboxylase (EC 6.4.1.1). Genes: pca (MUL_1992, A0PQ16)
  hydrogencarbonate + pyruvate + ATP = oxaloacetate + ADP + phosphate + H(+) [RHEA:20844]

Pathway: gluconeogenesis (carbohydrate biosynthesis) in Mycobacterium ulcerans Agy99.
